Pathway: Valine, leucine and isoleucine degradation - Paenibacillus nuruki
KEGG pathway pnk00280
Organism: Paenibacillus nuruki (Prokaryotes > Bacteria > Bacilli > Paenibacillus)
Genes are placed on KEGG's reference pathway by orthology. The organism may not use every step.
Class: Metabolism > Amino acid metabolism

Reactions:
* L-Leucine <=> 4-Methyl-2-oxopentanoate. L-Leucine + 2-Oxoglutarate <=> 4-Methyl-2-oxopentanoate + L-Glutamate (R01090, EC 2.6.1.42). Catalysed by branched-chain amino acid aminotransferase: AASFL403_19950.
* 4-Methyl-2-oxopentanoate + Thiamin diphosphate => 3-Methyl-1-hydroxybutyl-ThPP. 4-Methyl-2-oxopentanoate + Thiamin diphosphate <=> 3-Methyl-1-hydroxybutyl-ThPP + CO2 (R07601, EC 1.2.4.4). Catalysed by 2-oxoisovalerate dehydrogenase E1 component subunit alpha: AASFL403_04680; 2-oxoisovalerate dehydrogenase E1 component subunit beta: AASFL403_04685.
* 3-Methyl-1-hydroxybutyl-ThPP + Enzyme N6-(lipoyl)lysine <=> [Dihydrolipoyllysine-residue (2-methylpropanoyl)transferase] S-(3-methylbutanoyl)dihydrolipoyllysine + Thiamin diphosphate (R07602, EC 1.2.4.4). Catalysed by 2-oxoisovalerate dehydrogenase E1 component subunit alpha: AASFL403_04680; 2-oxoisovalerate dehydrogenase E1 component subunit beta: AASFL403_04685.
* [Dihydrolipoyllysine-residue (2-methylpropanoyl)transferase] S-(3-methylbutanoyl)dihydrolipoyllysine => 3-Methylbutanoyl-CoA + Enzyme N6-(dihydrolipoyl)lysine. 3-Methylbutanoyl-CoA + Enzyme N6-(dihydrolipoyl)lysine <=> CoA + [Dihydrolipoyllysine-residue (2-methylpropanoyl)transferase] S-(3-methylbutanoyl)dihydrolipoyllysine (R04097, EC 2.3.1.168). Catalysed by 2-oxoisovalerate dehydrogenase E2 component (dihydrolipoyl transacylase): AASFL403_04690.
* Enzyme N6-(dihydrolipoyl)lysine => Enzyme N6-(lipoyl)lysine. Enzyme N6-(dihydrolipoyl)lysine + NAD+ <=> Enzyme N6-(lipoyl)lysine + NADH + H+ (R07618, EC 1.8.1.4). Catalysed by dihydrolipoyl dehydrogenase: lpdA (AASFL403_04675), lpdA (AASFL403_06245).
* 3-Methyl-2-oxobutanoic acid + Thiamin diphosphate => 2-Methyl-1-hydroxypropyl-ThPP. 3-Methyl-2-oxobutanoic acid + Thiamin diphosphate <=> 2-Methyl-1-hydroxypropyl-ThPP + CO2 (R07599, EC 1.2.4.4). Catalysed by 2-oxoisovalerate dehydrogenase E1 component subunit alpha: AASFL403_04680; 2-oxoisovalerate dehydrogenase E1 component subunit beta: AASFL403_04685.
* 2-Methyl-1-hydroxypropyl-ThPP + Enzyme N6-(lipoyl)lysine <=> [Dihydrolipoyllysine-residue (2-methylpropanoyl)transferase] S-(2-methylpropanoyl)dihydrolipoyllysine + Thiamin diphosphate (R07600, EC 1.2.4.4). Catalysed by 2-oxoisovalerate dehydrogenase E1 component subunit alpha: AASFL403_04680; 2-oxoisovalerate dehydrogenase E1 component subunit beta: AASFL403_04685.
* (S)-3-Methyl-2-oxopentanoic acid + Thiamin diphosphate => 2-Methyl-1-hydroxybutyl-ThPP. (S)-3-Methyl-2-oxopentanoic acid + Thiamin diphosphate <=> 2-Methyl-1-hydroxybutyl-ThPP + CO2 (R07603, EC 1.2.4.4). Catalysed by 2-oxoisovalerate dehydrogenase E1 component subunit alpha: AASFL403_04680; 2-oxoisovalerate dehydrogenase E1 component subunit beta: AASFL403_04685.
* Enzyme N6-(lipoyl)lysine + 2-Methyl-1-hydroxybutyl-ThPP => [Dihydrolipoyllysine-residue (2-methylpropanoyl)transferase] S-(2-methylbutanoyl)dihydrolipoyllysine + Thiamin diphosphate. 2-Methyl-1-hydroxybutyl-ThPP + Enzyme N6-(lipoyl)lysine <=> [Dihydrolipoyllysine-residue (2-methylpropanoyl)transferase] S-(2-methylbutanoyl)dihydrolipoyllysine + Thiamin diphosphate (R07604, EC 1.2.4.4). Catalysed by 2-oxoisovalerate dehydrogenase E1 component subunit alpha: AASFL403_04680; 2-oxoisovalerate dehydrogenase E1 component subunit beta: AASFL403_04685.
* [Dihydrolipoyllysine-residue (2-methylpropanoyl)transferase] S-(2-methylbutanoyl)dihydrolipoyllysine => (S)-2-Methylbutanoyl-CoA + Enzyme N6-(dihydrolipoyl)lysine. (S)-2-Methylbutanoyl-CoA + Enzyme N6-(dihydrolipoyl)lysine <=> CoA + [Dihydrolipoyllysine-residue (2-methylpropanoyl)transferase] S-(2-methylbutanoyl)dihydrolipoyllysine (R03174, EC 2.3.1.168). Catalysed by 2-oxoisovalerate dehydrogenase E2 component (dihydrolipoyl transacylase): AASFL403_04690.
* [Dihydrolipoyllysine-residue (2-methylpropanoyl)transferase] S-(2-methylpropanoyl)dihydrolipoyllysine => 2-Methylpropanoyl-CoA + Enzyme N6-(dihydrolipoyl)lysine. 2-Methylpropanoyl-CoA + Enzyme N6-(dihydrolipoyl)lysine <=> CoA + [Dihydrolipoyllysine-residue (2-methylpropanoyl)transferase] S-(2-methylpropanoyl)dihydrolipoyllysine (R02662, EC 2.3.1.168). Catalysed by 2-oxoisovalerate dehydrogenase E2 component (dihydrolipoyl transacylase): AASFL403_04690.
* (S)-3-Hydroxyisobutyrate <=> (S)-Methylmalonate semialdehyde. (S)-3-Hydroxyisobutyrate + NAD+ <=> (S)-Methylmalonate semialdehyde + NADH + H+ (R05066, EC 1.1.1.31). Catalysed by 3-hydroxyisobutyrate dehydrogenase: AASFL403_20110.
* (S)-Methylmalonate semialdehyde => Methylmalonate. (S)-Methylmalonate semialdehyde + NAD+ + H2O <=> Methylmalonate + NADH + H+ (R03869, EC 1.2.1.3). Catalysed by aldehyde dehydrogenase (NAD+): AASFL403_07780, AASFL403_09455, AASFL403_17140.
* L-Valine <=> 3-Methyl-2-oxobutanoic acid. L-Valine + 2-Oxoglutarate <=> 3-Methyl-2-oxobutanoic acid + L-Glutamate (R01214, EC 2.6.1.42). Catalysed by branched-chain amino acid aminotransferase: AASFL403_19950.
* 2-Methyl-3-oxopropanoate => Propanoyl-CoA. 2-Methyl-3-oxopropanoate + CoA + NAD+ <=> Propanoyl-CoA + CO2 + NADH + H+ (R00922, EC 1.2.1.27). Catalysed by malonate-semialdehyde dehydrogenase (acetylating) / methylmalonate-semialdehyde dehydrogenase: iolA (AASFL403_01520).
* L-Isoleucine <=> (S)-3-Methyl-2-oxopentanoic acid. L-Isoleucine + 2-Oxoglutarate <=> (S)-3-Methyl-2-oxopentanoic acid + L-Glutamate (R02199, EC 2.6.1.42). Catalysed by branched-chain amino acid aminotransferase: AASFL403_19950.

Other genes on the map:
* AASFL403_13245: 2-hydroxy-3-oxopropionate reductase
